MapMan bin: Photosynthesis > CAM/C4 photosynthesis > phosphoenolpyruvate (PEP) carboxylase activity > PEP carboxylase regulatory kinase (PPCK)
Species: Miscanthus sinensis
Database: MapMan bin assignment (PLAZA 5.0)
Identifier: 1.4.1.2
Parent bin: Photosynthesis > CAM/C4 photosynthesis > phosphoenolpyruvate (PEP) carboxylase activity

Genes assigned to this bin (5):
Misin08G206600, Misin11G144500, Misin07G533800, Misin08G317900, Misin12G149800
